Organism: Beta vulgaris
Source: MapMan bin assignment (PLAZA 5.0)

Genes assigned to this bin (1):
- EL10Ac3g07089

MapMan bin: Phytohormone action > abscisic acid > perception and signalling > perception modulator (ABAR)
Identifier: 11.1.2.6
Parent bin: Phytohormone action > abscisic acid > perception and signalling
